A KEGG organism pathway
Organism: Alteracholeplasma palmae (Prokaryotes > Bacteria > Mycoplasmatota > Acholeplasma)
Projected from a reference pathway through KEGG orthologs, so not all of it need apply to this organism.

[Reactions]
- Indole-3-acetaldehyde => Indole-3-acetate. Indole-3-acetaldehyde + NAD+ + H2O <=> Indole-3-acetate + NADH + H+ (R02678, EC 1.2.1.3). Catalysed by aldehyde dehydrogenase (NAD+): BN85405530.
- 2-Oxoadipate => Glutaryl-CoA. 2-Oxoadipate + CoA + NAD+ <=> Glutaryl-CoA + CO2 + NADH + H+ (R01933, EC 1.2.1.-). Catalysed by dihydrolipoyl dehydrogenase: lpd (BN85401540).
- Acetoacetyl-CoA => Acetyl-CoA. 2 Acetyl-CoA <=> CoA + Acetoacetyl-CoA (R00238, EC 2.3.1.9). Catalysed by acetyl-CoA C-acetyltransferase: atoB (BN85412020).
- 5-Hydroxyindoleacetaldehyde => 5-Hydroxyindoleacetate. 5-Hydroxyindoleacetaldehyde + NAD+ + H2O <=> 5-Hydroxyindoleacetate + H+ + NADH (R04903, EC 1.2.1.3). Catalysed by aldehyde dehydrogenase (NAD+): BN85405530.

The pathway described above: Tryptophan metabolism - Alteracholeplasma palmae
KEGG pathway apal00380
Class: Metabolism > Amino acid metabolism
